MapMan bin: Protein homeostasis > proteolysis > protease inhibitor activities > PR6 protease inhibitor
Species: Quercus lobata
Database: MapMan bin assignment (PLAZA 5.0)
Identifier: 19.4.6.4
Parent bin: Protein homeostasis > proteolysis > protease inhibitor activities

Genes assigned to this bin (4):
QL06p015886, QL06p015871, QL06p015876, QL06p015901
